Motor proteins - Diabrotica virgifera virgifera (western corn rootworm)
KEGG pathway dvv04814
Organism: Diabrotica virgifera virgifera (western corn rootworm) (Eukaryotes > Animals > Insects > Coleoptera)
Genes are placed on KEGG's reference pathway by orthology. The organism may not use every step.
Class: Cellular Processes > Cell motility

## Genes
* 114324413: tubulin beta chain [K07375]
* 114324509: tubulin gamma-1 chain-like [K10389]
* 114324523: myosin-VIIa [K10359]
* robl (114324646): dynein light chain roadblock-type 2 [K10419]
* Kif3C (114325222): osmotic avoidance abnormal protein 3 isoform X1 [K20198]
* Dlic (114325251): cytoplasmic dynein 1 light intermediate chain 2 [K10416]
* 114325514: myosin-VIIa [K10359]
* pav (114325884): kinesin-like protein KIF23 [K17387]
* Mhc (114326036): myosin heavy chain, muscle isoform X1 [K17751]
* 114326275: dynein intermediate chain 3, ciliary-like [K11143]
* 114326404: dynein beta chain, ciliary-like [K10408]
* 114326599: bicaudal D-related protein homolog isoform X1 [K16756]
* DCTN4-p62 (114326796): dynactin subunit 4 [K10426]
* 114327277: dynein axonemal heavy chain 7-like [K10408]
* kl-2 (114327420): dynein axonemal heavy chain 2 [K10408]
* Arp10 (114327922): actin-related protein 10 [K16576]
* Dnah3 (114328060): dynein axonemal heavy chain 3 isoform X1 [K10408]
* 114328191: dynein intermediate chain 2, ciliary [K10409]
* 114328343: cytoplasmic dynein 1 intermediate chain isoform X1 [K10415]
* 114329115: uncharacterized protein LOC114329115 [K05692]
* 114329187: tubulin beta-1 chain [K07375]
* Dlc90F (114329911): dynein light chain Tctex-type [K10420]
* Klc (114329938): kinesin light chain isoform X1 [K10407]
* 114330487: unconventional myosin-XV [K10361]
* Klp64D (114330653): kinesin-like protein KIF3A [K10394]
* hook (114330783): protein hook [K16536]
* 114331166: kinesin-like protein KIF11-B [K10398]
* btv (114331236): cytoplasmic dynein 2 heavy chain 1 [K10414]
* Dhc64C (114331494): dynein heavy chain, cytoplasmic isoform X1 [K10413]
* jar (114331957): myosin heavy chain 95F isoform X1 [K10358]
* Khc-73 (114332050): kinesin-like protein KIF13A isoform X1 [K17914]
* Dhc36C (114332199): dynein axonemal heavy chain 7 [K10408]
* Khc (114332282): kinesin heavy chain [K10396; EC 5.6.1.3]
* 114332426: actin-5C [K05692]
* 114332427: actin, cytoplasmic A3a [K05692]
* 114332778: tubulin alpha-1 chain [K07374]
* 114332798: dynein axonemal light chain 4 [K10412]
* zip (114332917): myosin heavy chain, non-muscle isoform X1 [K10352]
* Klp3A (114332959): chromosome-associated kinesin KIF4 [K10395]
* cpa (114334039): F-actin-capping protein subunit alpha [K10364]
* Dhc16F (114334231): dynein axonemal heavy chain 6 [K10408]
* Kap3 (114334241): kinesin-associated protein 3 isoform X2 [K25388]
* Klp31E (114334548): kinesin-like protein KIF21A [K24185]
* wupA (114334878): troponin I isoform X3 [K12044]
* unc-104 (114335103): kinesin-like protein unc-104 isoform X1 [K10392]
* Myo95E (114335282): unconventional myosin-Ib [K10356]
* Klp10A (114335542): kinesin-like protein Klp10A [K10393]
* 114335686: tubulin beta chain [K07375]
* 114335736: unconventional myosin-IXa isoform X1 [K10360]
* 114335779: dynein axonemal intermediate chain 4-like isoform X1 [K24723]
* 114335831: kinesin-like protein Klp10A [K10393]
* DCTN1-p150 (114336649): dynactin subunit 1 isoform X1 [K04648]
* Dhc98D (114336768): dynein axonemal heavy chain 10 [K10408]
* 114337044: tubulin alpha chain-like [K07374]
* 114339592: unconventional myosin IC [K10356]
* 114340314: kinesin-like protein KIF12 isoform X1 [K10399]
* TpnT (114340454): troponin T isoform X1 [K12046]
* 114340608: tropomyosin-1 [K10373]
* Dhc93AB (114342807): dynein beta chain, ciliary [K10408]
* 114344107: uncharacterized protein LOC114344107 isoform X1 [K10397]
* ninaC (114345834): neither inactivation nor afterpotential protein C isoform X1 [K08834; EC 2.7.11.1]
* Arp1 (114346367): beta-centractin [K16575]
* 114346721: tubulin alpha-4 chain-like [K07374]
* 114347323: dynein light chain 1, cytoplasmic [K10418]
* 126878618: kinesin-like protein CG14535 [K10404]
* Myo31DF (126879050): unconventional myosin ID isoform X1 [K10356]
* Dnai2 (126879081): dynein intermediate chain 3, ciliary isoform X1 [K11143]
* Klp98A (126879789): kinesin-like protein Klp98A isoform X1 [K17916]
* Mlc-c (126880479): myosin-2 essential light chain isoform X1 [K12751]
* 126880488: dynein light chain Tctex-type-like [K10420]
* Dnali1 (126880635): 33 kDa inner dynein arm light chain, axonemal [K10410]
* 126881232: dynein axonemal light chain 1-like [K10411]
* 126881401: kinesin-like protein KIF19 [K26157]
* 126881843: kinesin-like protein KIF23 [K17387]
* 126882007: tubulin beta chain-like [K07375]
* mmm (126882676): dynein axonemal intermediate chain 3 [K24722]
* DCTN2-p50 (126884137): dynactin subunit 2 [K10424]
* DCTN5-p25 (126884476): dynactin subunit 5 [K10427]
* Klp67A (126884603): kinesin-like protein KIF18A isoform X1 [K10401]
* DCTN6-p27 (126885084): dynactin subunit 6 [K10428]
* Dhc62B (126885102): dynein axonemal heavy chain 12 [K10408]
* Dhc1 (126885269): dynein axonemal heavy chain 5 [K10408]
* 126885341: uncharacterized protein LOC126885341 [K10397]
* 126885670: uncharacterized protein LOC126885670 [K10425]
* cpb (126886620): F-actin-capping protein subunit beta [K10365]
* sqh (126887315): myosin regulatory light chain sqh [K12757]
* Klp68D (126887406): kinesin-like protein Klp68D [K20196]
* 126889414: tropomyosin-1, isoforms 9A/A/B isoform X1 [K10373]
* kl-3 (126889868): dynein axonemal heavy chain 8 [K10408]
* didum (126890058): unconventional myosin-Va isoform X1 [K10357]
* 126890354: dynein light chain Tctex-type 1-like [K10420]
* 126890444: kinesin-like protein Klp10A [K10393]
* 126891956: actin, muscle [K05692]
* 126893466: uncharacterized protein LOC126893466 isoform X1 [K10405; EC 5.6.1.4]
